Pathway: Folate biosynthesis - Horticoccus luteus
KEGG pathway ole00790
Organism: Horticoccus luteus (Prokaryotes > Bacteria > Verrucomicrobiota > Horticoccus)
Genes are placed on KEGG's reference pathway by orthology. The organism may not use every step.
Class: Metabolism > Metabolism of cofactors and vitamins

Tetrahydrofolate biosynthesis, GTP => THF (module M00126, complete in this genome):
1) GTP => Formamidopyrimidine nucleoside triphosphate. GTP + H2O <=> Formamidopyrimidine nucleoside triphosphate (R00428, EC 3.5.4.16). Catalysed by GTP cyclohydrolase IB: folE2 (K0B96_13065).
2) Formamidopyrimidine nucleoside triphosphate => 2,5-Diaminopyrimidine nucleoside triphosphate. Formamidopyrimidine nucleoside triphosphate + H2O <=> 2,5-Diaminopyrimidine nucleoside triphosphate + Formate (R05046, EC 3.5.4.16). Catalysed by GTP cyclohydrolase IB: folE2.
3) 2,5-Diaminopyrimidine nucleoside triphosphate <=> 2,5-Diamino-6-(5'-triphosphoryl-3',4'-trihydroxy-2'-oxopentyl)-amino-4-oxopyrimidine (R05048, EC 3.5.4.16). Catalysed by GTP cyclohydrolase IB: folE2.
4) 2,5-Diamino-6-(5'-triphosphoryl-3',4'-trihydroxy-2'-oxopentyl)-amino-4-oxopyrimidine => 7,8-Dihydroneopterin 3'-triphosphate. 7,8-Dihydroneopterin 3'-triphosphate + H2O <=> 2,5-Diamino-6-(5'-triphosphoryl-3',4'-trihydroxy-2'-oxopentyl)-amino-4-oxopyrimidine (R04639, EC 3.5.4.16). Catalysed by GTP cyclohydrolase IB: folE2.
5) 7,8-Dihydroneopterin 3'-triphosphate => Dihydroneopterin phosphate. Reaction R04638. No gene is listed for this step.
6) Dihydroneopterin phosphate => 7,8-Dihydroneopterin. Reaction R04621. No gene is listed for this step.
Alternative to steps 5-6: 7,8-Dihydroneopterin 3'-triphosphate => 7,8-Dihydroneopterin. 7,8-Dihydroneopterin 3'-triphosphate + 3 H2O <=> 7,8-Dihydroneopterin + 3 Orthophosphate (R04620, EC 3.1.3.1). Catalysed by alkaline phosphatase D: K0B96_14780.
7) 7,8-Dihydroneopterin => 6-(Hydroxymethyl)-7,8-dihydropterin. 7,8-Dihydroneopterin <=> Glycolaldehyde + 6-(Hydroxymethyl)-7,8-dihydropterin (R03504, EC 4.1.2.25). Catalysed by 7,8-dihydroneopterin aldolase/epimerase/oxygenase: folB (K0B96_14580).
8) 6-(Hydroxymethyl)-7,8-dihydropterin => 6-Hydroxymethyl-7,8-dihydropterin diphosphate. ATP + 6-(Hydroxymethyl)-7,8-dihydropterin <=> AMP + 6-Hydroxymethyl-7,8-dihydropterin diphosphate (R03503, EC 2.7.6.3). Catalysed by 2-amino-4-hydroxy-6-hydroxymethyldihydropteridine diphosphokinase: folK (K0B96_14585).
9) From the product of step 7: 6-(Hydroxymethyl)-7,8-dihydropterin => Dihydropteroate. 6-(Hydroxymethyl)-7,8-dihydropterin + 4-Aminobenzoate <=> Dihydropteroate + H2O (R03066, EC 2.5.1.15). Catalysed by dihydropteroate synthase: K0B96_14575.
10) From the product of step 8: 6-Hydroxymethyl-7,8-dihydropterin diphosphate => Dihydropteroate. 6-Hydroxymethyl-7,8-dihydropterin diphosphate + 4-Aminobenzoate <=> Diphosphate + Dihydropteroate (R03067, EC 2.5.1.15). Catalysed by dihydropteroate synthase: K0B96_14575.
11) Dihydropteroate => Dihydrofolate. ATP + Dihydropteroate + L-Glutamate <=> ADP + Orthophosphate + Dihydrofolate (R02237, EC 6.3.2.12, 6.3.2.17). Catalysed by dihydrofolate synthase / folylpolyglutamate synthase: K0B96_05930.
12) Dihydrofolate <=> Tetrahydrofolate. Tetrahydrofolate + NAD+ <=> Dihydrofolate + NADH + H+ (R00936, EC 1.5.1.3). Catalysed by dihydrofolate reductase: K0B96_03125. Alternatively: Tetrahydrofolate + NADP+ <=> Dihydrofolate + NADPH + H+ (R00939, EC 1.5.1.3). Catalysed by dihydrofolate reductase: K0B96_03125.

PreQ1 biosynthesis, GTP => 7-Aminomethyl-7-deazaguanine (module M00988, complete in this genome):
1) GTP => Formamidopyrimidine nucleoside triphosphate. Reaction R00428 (folE2), as in step 1 of module M00126.
2) Formamidopyrimidine nucleoside triphosphate => 2,5-Diaminopyrimidine nucleoside triphosphate. Reaction R05046 (folE2), as in step 2 of module M00126.
3) 2,5-Diaminopyrimidine nucleoside triphosphate => 2,5-Diamino-6-(5'-triphosphoryl-3',4'-trihydroxy-2'-oxopentyl)-amino-4-oxopyrimidine. Reaction R05048 (folE2), as in step 3 of module M00126.
4) 2,5-Diamino-6-(5'-triphosphoryl-3',4'-trihydroxy-2'-oxopentyl)-amino-4-oxopyrimidine => 7,8-Dihydroneopterin 3'-triphosphate. Reaction R04639 (folE2), as in step 4 of module M00126.
5) 7,8-Dihydroneopterin 3'-triphosphate => 6-Carboxy-5,6,7,8-tetrahydropterin. 7,8-Dihydroneopterin 3'-triphosphate + H2O <=> 6-Carboxy-5,6,7,8-tetrahydropterin + Acetaldehyde + Triphosphate (R09959, EC 4.1.2.50). Catalysed by 6-pyruvoyltetrahydropterin/6-carboxytetrahydropterin synthase: K0B96_13070.
6) 6-Carboxy-5,6,7,8-tetrahydropterin => 7-Carboxy-7-carbaguanine. 6-Carboxy-5,6,7,8-tetrahydropterin <=> 7-Carboxy-7-carbaguanine + Ammonia (R10002, EC 4.3.99.3). Catalysed by 7-carboxy-7-deazaguanine synthase: K0B96_17265.
7) 7-Carboxy-7-carbaguanine => 7-Cyano-7-carbaguanine. 2 ATP + Ammonia + 7-Carboxy-7-carbaguanine <=> 2 AMP + 2 Diphosphate + 7-Cyano-7-carbaguanine (R09978, EC 6.3.4.20). Catalysed by 7-cyano-7-deazaguanine synthase: queC (K0B96_17270).
8) 7-Cyano-7-carbaguanine => 7-Aminomethyl-7-carbaguanine. 7-Aminomethyl-7-carbaguanine + 2 NADP+ <=> 7-Cyano-7-carbaguanine + 2 NADPH + 2 H+ (R07605, EC 1.7.1.13). Catalysed by 7-cyano-7-deazaguanine reductase: queF (K0B96_12580).

Molybdenum cofactor biosynthesis, GTP => molybdenum cofactor (module M00880, complete in this genome):
1) GTP => (8S)-3',8-Cyclo-7,8-dihydroguanosine 5'-triphosphate. GTP + S-Adenosyl-L-methionine + Reduced acceptor <=> (8S)-3',8-Cyclo-7,8-dihydroguanosine 5'-triphosphate + 5'-Deoxyadenosine + L-Methionine + Acceptor (R09394, EC 4.1.99.22). Catalysed by GTP 3',8-cyclase: moaA (K0B96_00400).
2) (8S)-3',8-Cyclo-7,8-dihydroguanosine 5'-triphosphate => Precursor Z. (8S)-3',8-Cyclo-7,8-dihydroguanosine 5'-triphosphate + H2O <=> Precursor Z + Diphosphate (R11372, EC 4.6.1.17). Catalysed by cyclic pyranopterin monophosphate synthase: moaC (K0B96_00330).
3) Precursor Z => Molybdopterin. Precursor Z + 2 Thiocarboxy-[sulfur-carrier protein] <=> Molybdopterin + 2 Sulfur-carrier protein (R09395, EC 2.8.1.12). Catalysed by molybdopterin synthase catalytic subunit: K0B96_00320.
4) Molybdopterin => Adenylated molybdopterin. ATP + Molybdopterin <=> Diphosphate + Adenylated molybdopterin (R09726, EC 2.7.7.75). Catalysed by molybdopterin adenylyltransferase: mog (K0B96_04900).
5) Adenylated molybdopterin => Molybdoenzyme molybdenum cofactor. Adenylated molybdopterin + Molybdate <=> Molybdoenzyme molybdenum cofactor + AMP + H2O (R09735, EC 2.10.1.1). Catalysed by molybdopterin molybdotransferase: K0B96_00350.

Further reactions:
GTP => 2,5-Diamino-6-(5-phospho-D-ribosylamino)pyrimidin-4(3H)-one. GTP + 4 H2O <=> Formate + 2,5-Diamino-6-(5-phospho-D-ribosylamino)pyrimidin-4(3H)-one + 2 Orthophosphate (R00425, EC 3.5.4.25). Catalysed by 3,4-dihydroxy 2-butanone 4-phosphate synthase / GTP cyclohydrolase II: ribB (K0B96_13345).
7,8-Dihydroneopterin 3'-triphosphate => 6-Pyruvoyltetrahydropterin. 7,8-Dihydroneopterin 3'-triphosphate <=> 6-Pyruvoyltetrahydropterin + Triphosphate (R04286, EC 4.2.3.12). Catalysed by 6-pyruvoyltetrahydropterin/6-carboxytetrahydropterin synthase: K0B96_13070.
7,8-Dihydroneopterin => 7,8-Dihydroxanthopterin. 7,8-Dihydroneopterin + Oxygen <=> 7,8-Dihydroxanthopterin + Formate + Glycolaldehyde (R11037, EC 1.13.11.81). Catalysed by 7,8-dihydroneopterin aldolase/epimerase/oxygenase: folB.
7,8-Dihydroneopterin <=> 7,8-Dihydromonapterin (R11073, EC 5.1.99.8). Catalysed by 7,8-dihydroneopterin aldolase/epimerase/oxygenase: folB.
Dihydrofolate <=> Folate. Dihydrofolate + NAD+ <=> Folate + NADH + H+ (R02235, EC 1.5.1.3). Catalysed by dihydrofolate reductase: K0B96_03125.
Folate => Tetrahydrofolate. Tetrahydrofolate + 2 NAD+ <=> Folate + 2 NADH + 2 H+ (R00937, EC 1.5.1.3). Catalysed by dihydrofolate reductase: K0B96_03125.
Tetrahydrofolate <=> THF-L-glutamate. ATP + Tetrahydrofolate + L-Glutamate <=> ADP + Orthophosphate + THF-L-glutamate (R00942, EC 6.3.2.17). Catalysed by dihydrofolate synthase / folylpolyglutamate synthase: K0B96_05930.
Folate => Tetrahydrofolate. Tetrahydrofolate + 2 NADP+ <=> Folate + 2 NADPH + 2 H+ (R00940, EC 1.5.1.3). Catalysed by dihydrofolate reductase: K0B96_03125.
Dihydrofolate <=> Folate. Dihydrofolate + NADP+ <=> Folate + NADPH + H+ (R02236, EC 1.5.1.3). Catalysed by dihydrofolate reductase: K0B96_03125.
Tetrahydrobiopterin => 4a-Hydroxytetrahydrobiopterin. L-Phenylalanine + Tetrahydrobiopterin + Oxygen <=> L-Tyrosine + 4a-Hydroxytetrahydrobiopterin (R07211, EC 1.14.16.1). Catalysed by phenylalanine-4-hydroxylase: K0B96_15955.
4a-Hydroxytetrahydrobiopterin => Dihydrobiopterin. 4a-Hydroxytetrahydrobiopterin <=> Dihydrobiopterin + H2O (R04734, EC 4.2.1.96). Catalysed by 4a-hydroxytetrahydrobiopterin dehydratase: K0B96_09545.
7,8-Dihydrobiopterin => Tetrahydrobiopterin. Tetrahydrobiopterin + NADP+ <=> 7,8-Dihydrobiopterin + NADPH + H+ (R11765, EC 1.5.1.3). Catalysed by dihydrofolate reductase: K0B96_03125.
Molybdoenzyme molybdenum cofactor => Guanylyl molybdenum cofactor. Molybdoenzyme molybdenum cofactor + GTP <=> Guanylyl molybdenum cofactor + Diphosphate (R11581, EC 2.7.7.77). Catalysed by molybdenum cofactor guanylyltransferase: K0B96_13515.
4-Amino-4-deoxychorismate => 4-Aminobenzoate. 4-Amino-4-deoxychorismate <=> 4-Aminobenzoate + Pyruvate (R05553, EC 4.1.3.38). Catalysed by 4-amino-4-deoxychorismate lyase: K0B96_14565.
Chorismate => 4-Amino-4-deoxychorismate. Chorismate + 2 L-Glutamine + H2O <=> 4-Amino-4-deoxychorismate + 2 L-Glutamate + Ammonia (R12939, EC 2.6.1.123). Catalysed by 4-amino-4-deoxychorismate synthase (2-amino-4-deoxychorismate-forming) component I: K0B96_14570.
THF-polyglutamate <=> THF-polyglutamate. ATP + THF-polyglutamate(n) + L-Glutamate <=> ADP + Orthophosphate + THF-polyglutamate(n+1) (R04241, EC 6.3.2.17). Catalysed by dihydrofolate synthase / folylpolyglutamate synthase: K0B96_05930.

Modules complete in this genome:
Tetrahydrofolate biosynthesis, GTP => THF (M00126)
Molybdenum cofactor biosynthesis, GTP => molybdenum cofactor (M00880)
PreQ1 biosynthesis, GTP => 7-Aminomethyl-7-deazaguanine (M00988)
